7-cyano-7-deazaguanine biosynthesis in Magnetospirillum moscoviense

Class: Purine metabolism. Proteins placed by automatic annotation (unreviewed entries).

Member: 6-carboxytetrahydropterin synthase (EC 4.1.2.50). Genes: A6A05_12375 (A0A178MR88)
  7,8-dihydroneopterin 3'-triphosphate + H2O = 6-carboxy-5,6,7,8-tetrahydropterin + triphosphate + acetaldehyde + 2 H(+) [RHEA:27966]
Member: 7-carboxy-7-deazaguanine synthase (EC 4.3.99.3). Genes: queE (A6A05_12380, A0A178MQV6)
  6-carboxy-5,6,7,8-tetrahydropterin + H(+) = 7-carboxy-7-carbaguanine + NH4(+) [RHEA:27974]
Member: 7-cyano-7-deazaguanine synthase (EC 6.3.4.20). Genes: queC (A6A05_05105, A0A178M757)
  7-carboxy-7-carbaguanine + NH4(+) + 2 ATP = 7-cyano-7-carbaguanine + 2 AMP + 2 diphosphate + 2 H(+) [RHEA:27982]
